# Vesicle trafficking > endocytic trafficking > Retromer-mediated protein recycling > Retromer complex > component VPS35

Organism: Quercus lobata
Source: MapMan bin assignment (PLAZA 5.0)

Genes assigned to this bin (3):
- LOC115974518 (vacuolar protein sorting-associated protein 35B-like)
- LOC115994444 (vacuolar protein sorting-associated protein 35A-like)
- QL04p095224

Identifier: 22.4.2.1.1
Parent bin: Vesicle trafficking > endocytic trafficking > Retromer-mediated protein recycling > Retromer complex
